Organism: Arthrobacter echini. Proteins placed by automatic annotation (unreviewed entries).

Sub-pathway: L-valine from pyruvate
Step 1 of 4: acetolactate synthase (EC 2.2.1.6). Genes: E8P82_09750 (A0A4S5E488), ilvN (E8P82_09755, A0A4S5E492), ilvN (FQ377_06370, A0A5D0XST8), FQ377_06375 (A0A5D0XUL9)
  2 pyruvate + H(+) = (2S)-2-acetolactate + CO2 [RHEA:25249]
Step 2 of 4: ketol-acid reductoisomerase (NADP(+)) (EC 1.1.1.86); ketol-acid reductoisomerase [NAD(P)(+)] (EC 1.1.1.383). Genes: ilvC (E8P82_09760, A0A4V3Z5N9), ilvC (FQ377_06365, A0A5D0XT75)
  (2R)-2,3-dihydroxy-3-methylbutanoate + NADP(+) = (2S)-2-acetolactate + NADPH + H(+) [RHEA:22068]
  (2R,3R)-2,3-dihydroxy-3-methylpentanoate + NADP(+) = (S)-2-ethyl-2-hydroxy-3-oxobutanoate + NADPH + H(+) [RHEA:13493]
Step 3 of 4: dihydroxy-acid dehydratase (EC 4.2.1.9). Genes: ilvD (E8P82_09745, A0A4S5E482), ilvD (FQ377_06380, A0A5D0XSD9)
  (2R,3R)-2,3-dihydroxy-3-methylpentanoate = (S)-3-methyl-2-oxopentanoate + H2O [RHEA:27694]
  (2R)-2,3-dihydroxy-3-methylbutanoate = 3-methyl-2-oxobutanoate + H2O [RHEA:24809]
Step 4 of 4: branched-chain-amino-acid transaminase (EC 2.6.1.42). Genes: E8P82_09815 (A0A4S5E4A1)
  L-isoleucine + 2-oxoglutarate = (S)-3-methyl-2-oxopentanoate + L-glutamate [RHEA:24801]
  L-valine + 2-oxoglutarate = 3-methyl-2-oxobutanoate + L-glutamate [RHEA:24813]
  L-leucine + 2-oxoglutarate = 4-methyl-2-oxopentanoate + L-glutamate [RHEA:18321]
Step 4 of 4: branched-chain-amino-acid transaminase (EC 2.6.1.42). Genes: FQ377_06330 (A0A5D0XSC6)
  L-valine + 2-oxoglutarate = 3-methyl-2-oxobutanoate + L-glutamate [RHEA:24813]
  L-leucine + 2-oxoglutarate = 4-methyl-2-oxopentanoate + L-glutamate [RHEA:18321]
  L-isoleucine + 2-oxoglutarate = (S)-3-methyl-2-oxopentanoate + L-glutamate [RHEA:24801]

Pathway: L-valine biosynthesis (amino-acid biosynthesis) in Arthrobacter echini.
